EIF5A hypusination in Botrytis fragariae

Class: Protein modification. Proteins placed by automatic annotation (unreviewed entries).

Member: deoxyhypusine monooxygenase (EC 1.14.99.29). Genes: LIA1 (Bfra_005700, A0A8H6EHD6)
  [eIF5A protein]-deoxyhypusine + AH2 + O2 = [eIF5A protein]-hypusine + A + H2O [RHEA:14101]
